(R)-pantothenate biosynthesis in Williamsia sterculiae

Class: Cofactor biosynthesis. Proteins placed by automatic annotation (unreviewed entries).

Sub-pathway: (R)-pantoate from 3-methyl-2-oxobutanoate
Step 1 of 2: 3-methyl-2-oxobutanoate hydroxymethyltransferase (EC 2.1.2.11). Genes: panB (SAMN05445060_2631, A0A1N7G9J6)
  (6R)-5,10-methylene-5,6,7,8-tetrahydrofolate + 3-methyl-2-oxobutanoate + H2O = 2-dehydropantoate + (6S)-5,6,7,8-tetrahydrofolate [RHEA:11824]

Sub-pathway: beta-alanine from L-aspartate
Step 1 of 1: aspartate 1-decarboxylase (EC 4.1.1.11). Genes: panD (SAMN05445060_0320, A0A1N7CRR1)
  L-aspartate + H(+) = beta-alanine + CO2 [RHEA:19497]

Sub-pathway: (R)-pantothenate from (R)-pantoate and beta-alanine
Step 1 of 1: pantoate--beta-alanine ligase (AMP-forming) (EC 6.3.2.1). Genes: panC (SAMN05445060_0319, A0A1N7CRE7)
  (R)-pantoate + beta-alanine + ATP = (R)-pantothenate + AMP + diphosphate + H(+) [RHEA:10912]
